Pentose phosphate pathway in Arcticibacter svalbardensis MN12-7

Class: Carbohydrate degradation. Proteins placed by automatic annotation (unreviewed entries).

Sub-pathway: D-glyceraldehyde 3-phosphate and beta-D-fructose 6-phosphate from D-ribose 5-phosphate and D-xylulose 5-phosphate (non-oxidative stage)
Step 2 of 3: transaldolase (EC 2.2.1.2). Genes: tal (ADIARSV_3211, R9GP68), tal (ADIARSV_2943, R9GQW9)
  D-sedoheptulose 7-phosphate + D-glyceraldehyde 3-phosphate = D-erythrose 4-phosphate + beta-D-fructose 6-phosphate [RHEA:17053]

Sub-pathway: D-ribulose 5-phosphate from D-glucose 6-phosphate (oxidative stage)
Step 1 of 3: glucose-6-phosphate dehydrogenase (NADP(+)) (EC 1.1.1.49); glucose-6-phosphate dehydrogenase [NAD(P)(+)] (EC 1.1.1.363). Genes: zwf (ADIARSV_3209, R9GQ25)
  D-glucose 6-phosphate + NADP(+) = 6-phospho-D-glucono-1,5-lactone + NADPH + H(+) [RHEA:15841]
Step 2 of 3: 6-phosphogluconolactonase (EC 3.1.1.31). Genes: pgl (ADIARSV_3208, R9GXE0)
  6-phospho-D-glucono-1,5-lactone + H2O = 6-phospho-D-gluconate + H(+) [RHEA:12556]
Step 3 of 3: phosphogluconate dehydrogenase (NADP(+)-dependent, decarboxylating) (EC 1.1.1.44). Genes: ADIARSV_3210 (R9GPJ9)
  6-phospho-D-gluconate + NADP(+) = D-ribulose 5-phosphate + CO2 + NADPH [RHEA:10116]
